Upstream protein: Fgf20
Organism: Mus musculus (translated from human by orthology)
Modification: phosphorylation
Evidence: text mining, prediction, high-throughput screens or automatic expansion of pathway diagrams; not curated as such by hand; the effect may be indirect
Protein name: Fibroblast growth factor 20

Proteins and sites reported downstream:
Fgfr1: Tyr463 [Reactome]; Tyr583 [Reactome]; Tyr585 [Reactome]; Tyr653 [Reactome]; Tyr654 [Reactome]; Tyr730 [Reactome]; Tyr766 [Reactome]; Tyr776 [Reactome]